Pi4k2b
Organism: Mus musculus (translated from human by orthology)
Evidence: text mining, prediction, high-throughput screens or automatic expansion of pathway diagrams; not curated as such by hand
Identifier: Q8CBQ5
Protein name: Phosphatidylinositol 4-kinase type 2-beta

Text-mined or predicted regulation:
Transcription factors without a cited paper, each regulates transcription of Pi4k2b: Cebpa, Ctcf, Egr1, Ets1, Fos, Foxa1, Foxp1, Gata2, Gata3, Mitf, Stat1, Tfap2c, Znf263 [PAZAR, DoRothEA confidence D]; E2f4 [HOCOMOCO, JASPAR, PAZAR, DoRothEA confidence C]; Hnf4a [JASPAR, PAZAR, DoRothEA confidence C]